L-threonine biosynthesis in Poseidonocella sedimentorum

Class: Amino-acid biosynthesis. Proteins placed by automatic annotation (unreviewed entries).

Sub-pathway: L-threonine from L-aspartate
Step 1 of 5: aspartate kinase (EC 2.7.2.4). Genes: SAMN04515673_11110 (A0A1I6EEP4)
  L-aspartate + ATP = 4-phospho-L-aspartate + ADP [RHEA:23776]
Step 2 of 5: aspartate-semialdehyde dehydrogenase (EC 1.2.1.11). Genes: asd (SAMN04515673_105174, A0A1I6DU96)
  L-aspartate 4-semialdehyde + phosphate + NADP(+) = 4-phospho-L-aspartate + NADPH + H(+) [RHEA:24284]
Step 5 of 5: threonine synthase (EC 4.2.3.1). Genes: SAMN04515673_101159 (A0A1I6CPL5)
  O-phospho-L-homoserine + H2O = L-threonine + phosphate [RHEA:10840]

Not placed at a step:
Other members. Genes: SAMN04515673_107140 (A0A1I6E5U6)
